Asparagine biosynthesis

Organism: Chenopodium quinoa
Source: Plant Reactome R-CQI-1119553; GO: obsolete L-asparagine biosynthetic process from oxaloacetate (GO:0019266)

Inferred computationally, by protein orthology, from the curated rice pathway; names of forms and residue numbers follow that pathway's proteins.

Part of: Amino acid biosynthesis

Steps (the source gives no order):

Step 1: Conversion of L-Glu to L-Asp
Inputs: L-Glu + OA
Outputs: L-Asp + 2OG
Location: plastid stroma
Catalyst: aspartate aminotransferase, L-aspartate:2-oxoglutarate transaminase activity (EC 2.6.1.1)
Where:
  L-Glu = L-glutamate(1-)
  OA = oxaloacetate(2-)
  L-Asp = L-aspartate(1-)
  2OG = 2-oxoglutarate(2-)
  aspartate aminotransferase = any of LOC110705616, LOC110699711, Homologues of Aminotransferase
  Homologues of Aminotransferase = any of LOC110701458, LOC110694240, LOC110702963, LOC110736023
Follows, from another pathway: Asparaginase (in Asparagine degradation I)

Step 2: Formation of L-Asn catalyzed by asparagine synthase
Inputs: L-Gln + L-Asp + ATP + H2O
Outputs: PPi + L-Glu + L-Asn + AMP
Location: cytosol
Catalyst: Homologues of asparagine synthetase, asparagine synthase (glutamine-hydrolyzing) activity (EC 6.3.5.4)
Where:
  L-Gln = L-glutamine zwitterion
  L-Asn = L-asparagine zwitterion
  Homologues of asparagine synthetase = any of LOC110717369, LOC110682208
Follows, from another pathway: Aspartate aminotransferase (in Aspartate biosynthesis I)

Step 3: Formation of L-Asn catalyzed by aspartate-ammonia ligase
Inputs: L-Asp + NH3 + ATP
Outputs: PPi + L-Asn + AMP
Location: cytosol
Catalyst: Homologues of asparagine synthetase, aspartate-ammonia ligase activity (EC 6.3.1.1)

Members (8): LOC110682208, LOC110694240, LOC110699711, LOC110701458, LOC110702963, LOC110705616, LOC110717369, LOC110736023